Photosynthesis > CAM/C4 photosynthesis
Selaginella moellendorffii, MapMan bin assignment (PLAZA 5.0)

Identifier: 1.4
Parent bin: Photosynthesis
Child terms with annotated genes: Photosynthesis > CAM/C4 photosynthesis > phosphoenolpyruvate (PEP) carboxylase activity (4); Photosynthesis > CAM/C4 photosynthesis > NAD-dependent malate dehydrogenase (1)

Photosynthesis > CAM/C4 photosynthesis > phosphoenolpyruvate (PEP) carboxylase activity (4):
- SMO146G0010
- SMO201G0063
- SMO239G0149
- SMO365G0053

Photosynthesis > CAM/C4 photosynthesis > NAD-dependent malate dehydrogenase (1):
SMO329G0018
